One subsystem of AGORA2 Lactobacillus curvatus CRL 705, a genome-scale metabolic model of Lactobacillus curvatus CRL 705, version 2.01: 6 reactions and 7 genes.
Reactions are grouped by the subsystem they have in other AGORA2 strains.

reaction | equation | compartment | EC | gene rule | PMID
Hydroxymethylglutaryl CoA reductase (ir) | 2 H+ + Hydroxymethylglutaryl-CoA + 2 NADH => CoA + (R)-mevalonate + 2 NAD+ | cytoplasm | 1.1.1.88 | g.23895.CDS.974 | -
Mevalonate Kinase (ATP) Cytosol | ATP + (R)-mevalonate => (R)-5-phosphonatomevalonate(3-) + ADP + H+ | cytoplasm | - | g.23895.CDS.1121 or g.23895.CDS.1659 | -
Phosphomevalonate Kinase, Cytosol | (R)-5-phosphonatomevalonate(3-) + ATP => (R)-5-Diphosphomevalonate + ADP | cytoplasm | - | g.23895.CDS.1205 | -
Diphosphomevalonate Decarboxylase, Cytosol | (R)-5-Diphosphomevalonate + ATP => ADP + CO2 + Isopentenyl diphosphate + phosphate | cytoplasm | - | g.23895.CDS.1340 | -
Isopentenyl-Diphosphate D-Isomerase | Isopentenyl diphosphate <=> Dimethylallyl diphosphate | cytoplasm | 5.3.3.2 | g.23895.CDS.1524 | -
Hydroxymethylglutaryl CoA synthase | CoA + H+ + Hydroxymethylglutaryl-CoA <=> Acetoacetyl-CoA + Acetyl-CoA + H2O | cytoplasm | 2.3.3.10 | g.23895.CDS.1213 | -

Genes: g.23895.CDS.1340, g.23895.CDS.974, g.23895.CDS.1213, g.23895.CDS.1524, g.23895.CDS.1121, g.23895.CDS.1659, g.23895.CDS.1205

Subsystem: Squalene and cholesterol synthesis